Adenosylcobalamin biosynthesis in Halalkalibacter akibai JCM 9157

Class: Cofactor biosynthesis. Proteins placed by automatic annotation (unreviewed entries).

Sub-pathway: cob(II)yrinate a,c-diamide from sirohydrochlorin (anaerobic route)
Step 6 of 10: cobalt-precorrin-5B (C(1))-methyltransferase (EC 2.1.1.195). Genes: cbiD (JCM9157_3239, W4QWS2)
  Co-precorrin-5B + S-adenosyl-L-methionine = Co-precorrin-6A + S-adenosyl-L-homocysteine [RHEA:26285]
Step 10 of 10: cobyrinate a,c-diamide synthase (glutamine-hydrolyzing) (EC 6.3.5.11). Genes: cbiA (JCM9157_3244, W4QWS7)
  cob(II)yrinate + 2 L-glutamine + 2 ATP + 2 H2O = cob(II)yrinate a,c diamide + 2 L-glutamate + 2 ADP + 2 phosphate + 2 H(+) [RHEA:26289]

Sub-pathway: adenosylcobalamin from cob(II)yrinate a,c-diamide
Step 2 of 7: corrinoid adenosyltransferase (EC 2.5.1.17). Genes: JCM9157_3014 (W4QVG0)
  2 cob(II)yrinate a,c diamide + reduced [electron-transfer flavoprotein] + 2 ATP = 2 adenosylcob(III)yrinate a,c-diamide + 2 triphosphate + oxidized [electron-transfer flavoprotein] + 3 H(+) [RHEA:11528]
  2 cob(II)alamin + reduced [electron-transfer flavoprotein] + 2 ATP = 2 adenosylcob(III)alamin + 2 triphosphate + oxidized [electron-transfer flavoprotein] + 3 H(+) [RHEA:28671]
Step 5 of 7: adenosylcobinamide-phosphate guanylyltransferase (EC 2.7.7.62); adenosylcobinamide kinase (EC 2.7.1.156). Genes: JCM9157_3010 (W4QW59)
  adenosylcob(III)inamide phosphate + GTP + H(+) = adenosylcob(III)inamide-GDP + diphosphate [RHEA:22712]
  adenosylcob(III)inamide + ATP = adenosylcob(III)inamide phosphate + ADP + H(+) [RHEA:15769]
  adenosylcob(III)inamide + GTP = adenosylcob(III)inamide phosphate + GDP + H(+) [RHEA:15765]
Step 7 of 7: adenosylcobinamide-GDP ribazoletransferase (EC 2.7.8.26). Genes: cobS (JCM9157_3011, W4QX23)
  alpha-ribazole + adenosylcob(III)inamide-GDP = adenosylcob(III)alamin + GMP + H(+) [RHEA:16049]
  alpha-ribazole 5'-phosphate + adenosylcob(III)inamide-GDP = adenosylcob(III)alamin 5'-phosphate + GMP + H(+) [RHEA:23560]

Not placed at a step:
Member: threonine-phosphate decarboxylase (EC 4.1.1.81). Genes: JCM9157_3009 (W4QVF5)
  O-phospho-L-threonine + H(+) = (R)-1-aminopropan-2-yl phosphate + CO2 [RHEA:11492]
Other members. Genes: cobD (JCM9157_3008, W4QUV2), JCM9157_3013 (W4QUV5), JCM9157_3241 (W4QVC6), cobQ (JCM9157_3256, W4QVD8), JCM9157_3237 (W4QVH7), JCM9157_3242 (W4QVI0), JCM9157_3238 (W4QW20), JCM9157_3235 (W4QXP2), JCM9157_3240 (W4QXP5)
